MapMan bin: Cellular respiration > oxidative phosphorylation > NADH dehydrogenase complex > module Q (electron output) > component NQO5
Species: Carica papaya
Database: MapMan bin assignment (PLAZA 5.0)
Identifier: 2.4.1.2.2
Parent bin: Cellular respiration > oxidative phosphorylation > NADH dehydrogenase complex > module Q (electron output)

Genes assigned to this bin (1):
- Cpa.g.sc38.8
